Proline degradation in uncultured Candidatus Poseidoniales archaeon

Genome GCA_000246735.1 (Thermoplasmatota); 2 of 2 orthologous groups present.

- AdhE, Succinate-semialdehyde dehydrogenase (COG1012; EC 1.2.1.16): MG2_0721 (EHR76309.1, 544 aa), MG2_1368 (EHR76956.1, 487 aa), MG2_1561 (EHR77149.1, 478 aa), MG2_1600 (EHR77188.1, 542 aa)
- PutA, Proline dehydrogenase (COG0506; EC 1.5.5.2): MG2_1229 (EHR76817.1, 350 aa)
